Cell cycle organisation > mitosis and meiosis > meiotic recombination > meiotic crossover > RTR Holliday junction dissolution complex
Brassica oleracea, MapMan bin assignment (PLAZA 5.0)

Identifier: 13.3.5.5.3
Parent bin: Cell cycle organisation > mitosis and meiosis > meiotic recombination > meiotic crossover
Child terms with annotated genes: Cell cycle organisation > mitosis and meiosis > meiotic recombination > meiotic crossover > RTR Holliday junction dissolution complex > helicase component RecQ4A (3); Cell cycle organisation > mitosis and meiosis > meiotic recombination > meiotic crossover > RTR Holliday junction dissolution complex > topoisomerase component TOP3-alpha (1); Cell cycle organisation > mitosis and meiosis > meiotic recombination > meiotic crossover > RTR Holliday junction dissolution complex > non-catalytic component RMI1 (1); Cell cycle organisation > mitosis and meiosis > meiotic recombination > meiotic crossover > RTR Holliday junction dissolution complex > non-catalytic accessory component RMI2 (1)

Cell cycle organisation > mitosis and meiosis > meiotic recombination > meiotic crossover > RTR Holliday junction dissolution complex > helicase component RecQ4A (3):
BolC9t55007H BolC8t49040H BolC8t52382H

Cell cycle organisation > mitosis and meiosis > meiotic recombination > meiotic crossover > RTR Holliday junction dissolution complex > topoisomerase component TOP3-alpha (1):
BolC2t12375H

Cell cycle organisation > mitosis and meiosis > meiotic recombination > meiotic crossover > RTR Holliday junction dissolution complex > non-catalytic component RMI1 (1):
- BolC9t53852H

Cell cycle organisation > mitosis and meiosis > meiotic recombination > meiotic crossover > RTR Holliday junction dissolution complex > non-catalytic accessory component RMI2 (1):
BolC5t29413H
